Pantothenate biosynthesis II

Organism: Ipomoea triloba
Source: Plant Reactome R-ITR-1119544; GO: pantothenate biosynthetic process (GO:0015940)

Inferred computationally, by protein orthology, from the curated rice pathway; names of forms and residue numbers follow that pathway's proteins.

Parent pathway: Cofactor biosyntheses

Steps, following the curated links (steps without a link are placed after those that make their inputs):

1. Branched-chain amino acid aminotransferase
2OG + L-Val => KIV + L-Glu
Compartment: cytosol
Catalysed by: Homologues of cytokinin-O-glucosyltransferase 2 (LOC_OS04G25800.1), branched-chain-amino-acid:2-oxoglutarate transaminase activity (EC 2.6.1.42)
Where:
  2OG = 2-oxoglutarate(2-)
  L-Val = L-valine zwitterion
  KIV = 3-methyl-2-oxobutanoate
  L-Glu = L-glutamate(1-)
  Homologues of cytokinin-O-glucosyltransferase 2 (LOC_OS04G25800.1) = any of LOC115999636, LOC116014361
Follows, from another pathway: dihydroxy-acid dehydratase (in Valine biosynthesis)
Leads to: step 2

2. 3-methyl-2-oxobutanoate hydroxymethyltransferase
5,10-methylene-THF + KIV + H2O => 2-dehydropantoate + THF
Compartment: cytosol
Catalysed by: 3-methyl-2-oxobutanoate hydroxymethyltransferase, 3-methyl-2-oxobutanoate hydroxymethyltransferase activity (EC 2.1.2.11)
Where:
  5,10-methylene-THF = (6R)-5,10-methylenetetrahydrofolic acid
  2-dehydropantoate = 2-dehydropantoic acid
  THF = (6S)-5,6,7,8-tetrahydrofolate(2-)
  3-methyl-2-oxobutanoate hydroxymethyltransferase = any of LOC116020677, Homologues of 3-methyl-2-oxobutanoate hydroxymethyltransferase (LOC_OS01G12570.1)
  Homologues of 3-methyl-2-oxobutanoate hydroxymethyltransferase (LOC_OS01G12570.1) = any of LOC116020677, itb15g09880

3. Pantoate--beta-alanine ligase
L-pantoate + b-Ala + ATP => PanK + PPi + AMP
Compartment: cytosol
Catalysed by: LOC116025091, pantoate-beta-alanine ligase activity (EC 6.3.2.1)
Where:
  L-pantoate = (R)-pantoate
  b-Ala = beta-alanine zwitterion
  PanK = (R)-pantothenate
Leads on, in another pathway, to: Pantothenate kinase (in Pantothenate and coenzyme A biosynthesis III)

Participating genes (5): LOC115999636, LOC116014361, LOC116020677, LOC116025091, itb15g09880